MapMan bin: Cellular respiration > oxidative phosphorylation > NADH dehydrogenase complex > non-core modules > alpha subcomplex > component NDUFA13
Species: Allium sativum
Database: MapMan bin assignment (PLAZA 5.0)
Identifier: 2.4.1.4.1.10
Parent bin: Cellular respiration > oxidative phosphorylation > NADH dehydrogenase complex > non-core modules > alpha subcomplex

Genes assigned to this bin (1):
- Asa6G01195
